Organism: Homo sapiens

Components:
PTS (6-pyruvoyl tetrahydrobiopterin synthase, UniProt Q03393)
FNDC8 (Fibronectin type III domain-containing protein 8, UniProt Q8TC99)

hu.MAP: huMAP3_04744.1
Evidence: machine learning method evidence used in automatic assertion (ECO:0008004)

Complex: Predicted complex FNDC8-PTS
Complex Portal accession: CPX-25047